# GSTCD
Organism: Homo sapiens

Predicted complexes listed under this subunit:
BMP7, GSTCD [hu.MAP]
GSTCD, C5AR2 [hu.MAP2]
GSTCD, FZD10 [hu.MAP3]
TMEM178A, GSTCD [hu.MAP3]
BMP7, EOGT, GSTCD [hu.MAP]